Arginine and proline metabolism - Columba livia (rock pigeon)
KEGG pathway clv00330
Organism: Columba livia (rock pigeon) (Eukaryotes > Animals > Birds > other Neoaves)
Genes are placed on KEGG's reference pathway by orthology. The organism may not use every step.
Class: Metabolism > Amino acid metabolism

Proline metabolism (module M00972, complete in this genome)
(1) L-Ornithine <=> L-Glutamate 5-semialdehyde. L-Ornithine + 2-Oxoglutarate <=> L-Glutamate 5-semialdehyde + L-Glutamate (R00667, EC 2.6.1.13). Catalysed by ornithine--oxo-acid transaminase: OAT (102094307).
(2) L-Glutamate 5-semialdehyde <=> (S)-1-Pyrroline-5-carboxylate. L-Glutamate 5-semialdehyde <=> (S)-1-Pyrroline-5-carboxylate + H2O (R03314). Non-enzymatic.
(3) (S)-1-Pyrroline-5-carboxylate <=> L-Proline. L-Proline + NAD+ <=> (S)-1-Pyrroline-5-carboxylate + NADH + H+ (R01248, EC 1.5.1.2). Catalysed by pyrroline-5-carboxylate reductase: PYCR3 (102083612), PYCR1 (102093812). Alternatively: L-Proline + NADP+ <=> (S)-1-Pyrroline-5-carboxylate + NADPH + H+ (R01251, EC 1.5.1.2). Catalysed by pyrroline-5-carboxylate reductase: PYCR3, PYCR1.
(4) L-Proline => (S)-1-Pyrroline-5-carboxylate. L-Proline + Quinone <=> (S)-1-Pyrroline-5-carboxylate + Hydroquinone (R01253, EC 1.5.5.2). Catalysed by proline dehydrogenase: PRODH (102086841).

Creatine pathway (module M00047, complete in this genome)
(1) L-Arginine <=> Guanidinoacetate. L-Arginine + Glycine <=> L-Ornithine + Guanidinoacetate (R00565, EC 2.1.4.1). Catalysed by glycine amidinotransferase: GATM (102083453).
(2) Guanidinoacetate => Creatine. S-Adenosyl-L-methionine + Guanidinoacetate <=> S-Adenosyl-L-homocysteine + Creatine (R01883, EC 2.1.1.2). Catalysed by guanidinoacetate N-methyltransferase: GAMT (102093632).
(3) Creatine => Phosphocreatine. ATP + Creatine <=> ADP + Phosphocreatine (R01881, EC 2.7.3.2). Catalysed by creatine kinase: CKB (102083620), 102084371, CKMT2 (102092253); creatine kinase M-type: 102085778.
(4) Phosphocreatine => Creatinine. Phosphocreatine <=> Creatinine + Orthophosphate (R07420). Non-enzymatic.

Proline biosynthesis, glutamate => proline (module M00015, complete in this genome)
(1) L-Glutamate => L-Glutamyl 5-phosphate. ATP + L-Glutamate <=> ADP + L-Glutamyl 5-phosphate (R00239, EC 2.7.2.11). Catalysed by delta-1-pyrroline-5-carboxylate synthetase: ALDH18A1 (102091714).
(2) L-Glutamyl 5-phosphate => L-Glutamate 5-semialdehyde. L-Glutamate 5-semialdehyde + Orthophosphate + NADP+ <=> L-Glutamyl 5-phosphate + NADPH + H+ (R03313, EC 1.2.1.41). Catalysed by delta-1-pyrroline-5-carboxylate synthetase: ALDH18A1.
(3) L-Glutamate 5-semialdehyde <=> (S)-1-Pyrroline-5-carboxylate. L-Glutamate 5-semialdehyde <=> (S)-1-Pyrroline-5-carboxylate + H2O (R03314). Non-enzymatic.
(4) (S)-1-Pyrroline-5-carboxylate <=> L-Proline. Reaction R01251 (PYCR3, PYCR1), as in step 3 of module M00972.

Polyamine biosynthesis, arginine => ornithine => putrescine (module M00134, complete in this genome)
(1) L-Arginine => L-Ornithine. L-Arginine + H2O <=> L-Ornithine + Urea (R00551, EC 3.5.3.1). Catalysed by arginase: ARG2 (102087812).
(2) L-Ornithine => Putrescine. L-Ornithine <=> Putrescine + CO2 (R00670, EC 4.1.1.17). Catalysed by ornithine decarboxylase: ODC1 (102083980).

GABA biosynthesis, eukaryotes, putrescine => GABA (module M00135, complete in this genome)
(1) Putrescine => N-Acetylputrescine. Reaction R01156. No gene is listed for this step.
(2) N-Acetylputrescine => N4-Acetylaminobutanal. N-Acetylputrescine + H2O + Oxygen <=> N4-Acetylaminobutanal + Ammonia + Hydrogen peroxide (R04025, EC 1.4.3.4). Catalysed by monoamine oxidase: 102088179, 102088495.
(3) N4-Acetylaminobutanal => 4-Acetamidobutanoate. N4-Acetylaminobutanal + NAD+ + H2O <=> 4-Acetamidobutanoate + NADH + H+ (R05050, EC 1.2.1.3). Catalysed by aldehyde dehydrogenase (NAD+): 102085205, 102085381, ALDH2 (102097498); aldehyde dehydrogenase family 9 member A1: ALDH9A1 (102087254); aldehyde dehydrogenase family 7 member A1: ALDH7A1 (102091436).
(4) 4-Acetamidobutanoate => 4-Aminobutanoate. Reaction R01987. No gene is listed for this step.

Polyamine biosynthesis, arginine => agmatine => putrescine => spermidine (module M00133, partly present)
(1) L-Arginine => Agmatine. L-Arginine <=> Agmatine + CO2 (R00566, EC 4.1.1.19). Catalysed by arginine decarboxylase: AZIN2 (102087612).
(2) Agmatine => Putrescine. Reaction R01157. No gene is listed for this step.
(3) New starting compound: S-Adenosyl-L-methionine => S-Adenosylmethioninamine. S-Adenosyl-L-methionine + H+ <=> S-Adenosylmethioninamine + CO2 (R00178, EC 4.1.1.50). Catalysed by S-adenosylmethionine decarboxylase: AMD1 (102097537).
(4) S-Adenosylmethioninamine + Putrescine => Spermidine. S-Adenosylmethioninamine + Putrescine <=> 5'-Methylthioadenosine + Spermidine (R01920, EC 2.5.1.16). Catalysed by spermidine synthase: SRM (102094203).

Further reactions
- L-Glutamate 5-semialdehyde => L-Glutamate. L-Glutamate 5-semialdehyde + NADP+ + H2O <=> L-Glutamate + NADPH + H+ (R13148, EC 1.2.1.88). Catalysed by 1-pyrroline-5-carboxylate dehydrogenase: ALDH4A1 (102095530).
- L-Arginine => N(omega)-Hydroxyarginine. L-Arginine + Oxygen + NADPH + H+ <=> N(omega)-Hydroxyarginine + NADP+ + H2O (R00558, EC 1.14.13.39). Catalysed by nitric-oxide synthase, brain: NOS1 (102093432); nitric-oxide synthase, inducible: NOS2 (102086291).
- N(omega)-Hydroxyarginine => Nitric oxide. NADPH + 2 N(omega)-Hydroxyarginine + 2 Oxygen + H+ <=> NADP+ + 2 Nitric oxide + 2 L-Citrulline + 2 H2O (R00111, EC 1.14.13.39). Catalysed by nitric-oxide synthase, brain: NOS1; nitric-oxide synthase, inducible: NOS2.
- 4-Aminobutanoate => 4-Guanidinobutanoate. L-Arginine + 4-Aminobutanoate <=> L-Ornithine + 4-Guanidinobutanoate (R01989, EC 2.1.4.1). Catalysed by glycine amidinotransferase: GATM.
- 4-Aminobutanoate <=> Homocarnosine. ATP + L-Histidine + 4-Aminobutanoate <=> ADP + Orthophosphate + Homocarnosine (R01991, EC 6.3.2.11). Catalysed by carnosine synthase: CARNS1 (102090970).
- 4-Aminobutanoate => Homocarnosine. Homocarnosine + H2O <=> 4-Aminobutanoate + L-Histidine (R01992, EC 3.4.13.18, 3.4.13.20). Catalysed by beta-Ala-His dipeptidase: 102095516; cytosolic nonspecific dipeptidase: CNDP2 (102092467).
- Putrescine => 4-Aminobutyraldehyde. Putrescine + Oxygen + H2O <=> 4-Aminobutyraldehyde + Ammonia + Hydrogen peroxide (R01151, EC 1.4.3.22). Catalysed by diamine oxidase: AOC1 (102084607).
- 4-Aminobutyraldehyde => 4-Aminobutanoate. 4-Aminobutyraldehyde + NADP+ + H2O <=> 4-Aminobutanoate + NADPH + H+ (R01986, EC 1.2.1.3). Catalysed by aldehyde dehydrogenase (NAD+): 102085205, 102085381, ALDH2; aldehyde dehydrogenase family 9 member A1: ALDH9A1; aldehyde dehydrogenase family 7 member A1: ALDH7A1.
- 4-Aminobutyraldehyde => 4-Aminobutanoate. 4-Aminobutyraldehyde + NAD+ + H2O <=> 4-Aminobutanoate + NADH + H+ (R02549, EC 1.2.1.3). Catalysed by aldehyde dehydrogenase (NAD+): 102085205, 102085381, ALDH2; aldehyde dehydrogenase family 9 member A1: ALDH9A1; aldehyde dehydrogenase family 7 member A1: ALDH7A1.
- Putrescine => N-Acetylputrescine. Acetyl-CoA + Putrescine <=> CoA + N-Acetylputrescine (R01154, EC 2.3.1.57). Catalysed by diamine N-acetyltransferase: SAT1 (102095445).
- S-Adenosylmethioninamine + Spermidine => Spermine. S-Adenosylmethioninamine + Spermidine <=> 5'-Methylthioadenosine + Spermine (R02869, EC 2.5.1.22). Catalysed by spermine synthase: SMS (102096362).
- Spermine => Spermidine. Spermine + Oxygen + H2O <=> Spermidine + 3-Aminopropanal + Hydrogen peroxide (R09076, EC 1.5.3.16). Catalysed by spermine oxidase: SMOX (102085808).
- L-Glutamate 5-semialdehyde => L-Glutamate. L-Glutamate 5-semialdehyde + NAD+ + H2O <=> L-Glutamate + NADH + H+ (R00245, EC 1.2.1.88). Catalysed by 1-pyrroline-5-carboxylate dehydrogenase: ALDH4A1.
- (S)-1-Pyrroline-5-carboxylate => L-Glutamate. (S)-1-Pyrroline-5-carboxylate + NAD+ + 2 H2O <=> L-Glutamate + NADH + H+ (R00707, EC 1.2.1.88). Catalysed by 1-pyrroline-5-carboxylate dehydrogenase: ALDH4A1.
- L-Proline => Hydroxyproline. L-Proline + 2-Oxoglutarate + Oxygen <=> Hydroxyproline + Succinate + CO2 (R01252, EC 1.14.11.2). Catalysed by prolyl 4-hydroxylase: P4HA3 (102092707), P4HA1 (102096249), P4HA2 (102096911).
- L-1-Pyrroline-3-hydroxy-5-carboxylate => Hydroxyproline. Hydroxyproline + NAD+ <=> L-1-Pyrroline-3-hydroxy-5-carboxylate + NADH + H+ (R03291, EC 1.5.1.2). Catalysed by pyrroline-5-carboxylate reductase: PYCR3, PYCR1.
- L-1-Pyrroline-3-hydroxy-5-carboxylate => Hydroxyproline. Hydroxyproline + NADP+ <=> L-1-Pyrroline-3-hydroxy-5-carboxylate + NADPH + H+ (R03293, EC 1.5.1.2). Catalysed by pyrroline-5-carboxylate reductase: PYCR3, PYCR1.
- L-4-Hydroxyglutamate semialdehyde => L-erythro-4-Hydroxyglutamate. L-erythro-4-Hydroxyglutamate + NADH + H+ <=> L-4-Hydroxyglutamate semialdehyde + NAD+ + H2O (R05051, EC 1.2.1.88). Catalysed by 1-pyrroline-5-carboxylate dehydrogenase: ALDH4A1.
- L-erythro-4-Hydroxyglutamate => (4R)-4-Hydroxy-2-oxoglutarate. L-erythro-4-Hydroxyglutamate + 2-Oxoglutarate <=> (4R)-4-Hydroxy-2-oxoglutarate + L-Glutamate (R05052, EC 2.6.1.1). Catalysed by aspartate aminotransferase, cytoplasmic: GOT1 (102096743); aspartate aminotransferase, mitochondrial: GOT2 (102093077).
- (4R)-4-Hydroxy-2-oxoglutarate => Glyoxylate + Pyruvate. (4R)-4-Hydroxy-2-oxoglutarate <=> Pyruvate + Glyoxylate (R00471, EC 4.1.3.16). Catalysed by 4-hydroxy-2-oxoglutarate aldolase: HOGA1 (102097409).
- L-1-Pyrroline-3-hydroxy-5-carboxylate => L-erythro-4-Hydroxyglutamate. L-1-Pyrroline-3-hydroxy-5-carboxylate + NAD+ + 2 H2O <=> L-erythro-4-Hydroxyglutamate + NADH + H+ (R04444, EC 1.2.1.88). Catalysed by 1-pyrroline-5-carboxylate dehydrogenase: ALDH4A1.
- L-1-Pyrroline-3-hydroxy-5-carboxylate => L-erythro-4-Hydroxyglutamate. L-1-Pyrroline-3-hydroxy-5-carboxylate + NADP+ + 2 H2O <=> L-erythro-4-Hydroxyglutamate + NADPH + H+ (R04445, EC 1.2.1.88). Catalysed by 1-pyrroline-5-carboxylate dehydrogenase: ALDH4A1.
- D-Proline => 1-Pyrroline-2-carboxylate. D-Proline + Oxygen <=> 1-Pyrroline-2-carboxylate + Hydrogen peroxide (R02894, EC 1.4.3.3). Catalysed by D-amino-acid oxidase: DAO (102098809).
- Peptide => L-Proline. Peptide + H2O <=> L-Proline + Peptide (R00135, EC 3.4.11.5). Catalysed by cytosol aminopeptidase: LAP3 (102087211).
- trans-3-Hydroxy-L-proline => 1-Pyrroline-2-carboxylate. trans-3-Hydroxy-L-proline <=> 1-Pyrroline-2-carboxylate + H2O (R04374, EC 4.2.1.77). Catalysed by trans-L-3-hydroxyproline dehydratase: L3HYPDH (102096316).

Modules complete in this genome
- Polyamine biosynthesis, arginine => ornithine => putrescine (M00134)
- GABA biosynthesis, eukaryotes, putrescine => GABA (M00135)
- Creatine pathway (M00047)
- Proline biosynthesis, glutamate => proline (M00015)
- Proline degradation, proline => glutamate (M00970)
- Proline metabolism (M00972)
